Gluconeogenesis in Gordonia desulfuricans

Class: Carbohydrate biosynthesis. Proteins placed by automatic annotation (unreviewed entries).

Member: phosphoenolpyruvate carboxykinase (GTP) (EC 4.1.1.32). Genes: pckG (GYA93_04850, A0A7K3LKW3)
  oxaloacetate + GTP = phosphoenolpyruvate + GDP + CO2 [RHEA:10388]
Member: fructose-bisphosphatase (EC 3.1.3.11). Genes: glpX (GYA93_05830, A0A7K3LLH0)
  beta-D-fructose 1,6-bisphosphate + H2O = beta-D-fructose 6-phosphate + phosphate [RHEA:11064]
Member: glucose-6-phosphate isomerase (EC 5.3.1.9). Genes: pgi (GYA93_03450, A0A7K3LK64)
  alpha-D-glucose 6-phosphate = beta-D-fructose 6-phosphate [RHEA:11816]
Member: triose-phosphate isomerase (EC 5.3.1.1). Genes: tpiA (GYA93_13565, A0A7K3LQV3)
  D-glyceraldehyde 3-phosphate = dihydroxyacetone phosphate [RHEA:18585]
